# Nucleotide metabolism > purines > GMP biosynthesis > AMP deaminase activities

Organism: Beta vulgaris subsp. vulgaris
Source: MapMan bin assignment (MapMan store resource 534)

Nucleotide metabolism > purines > GMP biosynthesis > AMP deaminase activities > membrane-associated AMP deaminase (FAC1) (2):
- bv6_154780_awou
- bv5_102910_yyrr

Nucleotide metabolism > purines > GMP biosynthesis > AMP deaminase activities > N6-methylated-AMP deaminase (MAPDA/ADAL) (1):
bv8_200370_jmpm

Identifier: 6.1.2.1
Parent bin: Nucleotide metabolism > purines > GMP biosynthesis
Child terms with annotated genes: Nucleotide metabolism > purines > GMP biosynthesis > AMP deaminase activities > membrane-associated AMP deaminase (FAC1) (2); Nucleotide metabolism > purines > GMP biosynthesis > AMP deaminase activities > N6-methylated-AMP deaminase (MAPDA/ADAL) (1)
